Glycerophospholipid metabolism in Hydrocarboniclastica marina

Class: Membrane lipid metabolism. Proteins placed by automatic annotation (unreviewed entries).

Member: glycerol-3-phosphate dehydrogenase [NAD(P)(+)] (EC 1.1.1.94); glycerol-3-phosphate dehydrogenase (NAD(+)) (EC 1.1.1.8). Genes: gpsA (soil367_09185, A0A4P7XGG1)
  sn-glycerol 3-phosphate + NAD(+) = dihydroxyacetone phosphate + NADH + H(+) [RHEA:11092]
  sn-glycerol 3-phosphate + NADP(+) = dihydroxyacetone phosphate + NADPH + H(+) [RHEA:11096]
